Organism: Colletotrichum fructicola Nara gc5. Proteins placed by automatic annotation (unreviewed entries).

Member: 4-hydroxybenzoate polyprenyltransferase (EC 2.5.1.39). Genes: CGGC5_v010013 (A0A7J6J1P7)
  an all-trans-polyprenyl diphosphate + 4-hydroxybenzoate = a 4-hydroxy-3-(all-trans-polyprenyl)benzoate + diphosphate [RHEA:44504]

Pathway: terpenoid biosynthesis (secondary metabolite biosynthesis) in Colletotrichum fructicola Nara gc5.
